Thiamine diphosphate biosynthesis in Ignatzschineria indica

Class: Cofactor biosynthesis. Proteins placed by automatic annotation (unreviewed entries).

Sub-pathway: 4-methyl-5-(2-phosphoethyl)-thiazole from 5-(2-hydroxyethyl)-4-methylthiazole
Step 1 of 1: hydroxyethylthiazole kinase (EC 2.7.1.50). Genes: thiM (DC082_01895, A0A2U2AM87)
  5-(2-hydroxyethyl)-4-methylthiazole + ATP = 4-methyl-5-(2-phosphooxyethyl)-thiazole + ADP + H(+) [RHEA:24212]

Sub-pathway: thiamine phosphate from 4-amino-2-methyl-5-diphosphomethylpyrimidine and 4-methyl-5-(2-phosphoethyl)-thiazole
Step 1 of 1: thiamine phosphate synthase (EC 2.5.1.3). Genes: thiE (DC082_01890, A0A2U2AMC9)
  2-(2-carboxy-4-methylthiazol-5-yl)ethyl phosphate + 4-amino-2-methyl-5-(diphosphooxymethyl)pyrimidine + 2 H(+) = thiamine phosphate + CO2 + diphosphate [RHEA:47848]
  2-[(2R,5Z)-2-carboxy-4-methylthiazol-5(2H)-ylidene]ethyl phosphate + 4-amino-2-methyl-5-(diphosphooxymethyl)pyrimidine + 2 H(+) = thiamine phosphate + CO2 + diphosphate [RHEA:47844]
  4-methyl-5-(2-phosphooxyethyl)-thiazole + 4-amino-2-methyl-5-(diphosphooxymethyl)pyrimidine + H(+) = thiamine phosphate + diphosphate [RHEA:22328]

Not placed at a step:
Member: pyridoxal kinase (EC 2.7.1.35). Genes: thiD (DC082_10515, A0A2U2AHQ2)
  pyridoxal + ATP = pyridoxal 5'-phosphate + ADP + H(+) [RHEA:10224]
Member: phosphomethylpyrimidine synthase (EC 4.1.99.17). Genes: thiC (DC082_09010, A0A2U2AJ86)
  5-amino-1-(5-phospho-beta-D-ribosyl)imidazole + S-adenosyl-L-methionine = 4-amino-2-methyl-5-(phosphooxymethyl)pyrimidine + CO + 5'-deoxyadenosine + formate + L-methionine + 3 H(+) [RHEA:24840]
Member: thiazole synthase (EC 2.8.1.10). Genes: thiG (DC082_05540, A0A2U2AP51)
  [ThiS sulfur-carrier protein]-C-terminal-Gly-aminoethanethioate + 2-iminoacetate + 1-deoxy-D-xylulose 5-phosphate = [ThiS sulfur-carrier protein]-C-terminal Gly-Gly + 2-[(2R,5Z)-2-carboxy-4-methylthiazol-5(2H)-ylidene]ethyl phosphate + 2 H2O + H(+) [RHEA:26297]
Other members. Genes: thiD (DC082_01885, A0A2U2AMF2)
